Peptidoglycan biosynthesis in Streptomyces violaceus subsp. violarus

Class: Cell wall biogenesis. Proteins placed by automatic annotation (unreviewed entries).

Member: D-alanine--D-alanine ligase (EC 6.3.2.4). Genes: ddl (FHS41_007108, A0A7W4ZXI9)
  2 D-alanine + ATP = D-alanyl-D-alanine + ADP + phosphate + H(+) [RHEA:11224]
Member: UDP-N-acetylmuramate dehydrogenase (EC 1.3.1.98). Genes: murB (FHS41_002900, A0A7W4ZPR2)
  UDP-N-acetyl-alpha-D-muramate + NADP(+) = UDP-N-acetyl-3-O-(1-carboxyvinyl)-alpha-D-glucosamine + NADPH + H(+) [RHEA:12248]
Member: UDP-N-acetylmuramoyl-L-alanine--D-glutamate ligase (EC 6.3.2.9). Genes: murD (FHS41_005829, A0A7W4ZV53)
  UDP-N-acetyl-alpha-D-muramoyl-L-alanine + D-glutamate + ATP = UDP-N-acetyl-alpha-D-muramoyl-L-alanyl-D-glutamate + ADP + phosphate + H(+) [RHEA:16429]
Member: UDP-N-acetylglucosamine 1-carboxyvinyltransferase (EC 2.5.1.7). Genes: murA (FHS41_003981, A0A7W5F2J8)
  phosphoenolpyruvate + UDP-N-acetyl-alpha-D-glucosamine = UDP-N-acetyl-3-O-(1-carboxyvinyl)-alpha-D-glucosamine + phosphate [RHEA:18681]
Member: UDP-N-acetylmuramate--L-alanine ligase (EC 6.3.2.8). Genes: murC (FHS41_001715, A0A7W4ZMS2)
  UDP-N-acetyl-alpha-D-muramate + L-alanine + ATP = UDP-N-acetyl-alpha-D-muramoyl-L-alanine + ADP + phosphate + H(+) [RHEA:23372]
Member: UDP-N-acetylmuramoyl-L-alanyl-D-glutamate--2,6-diaminopimelate ligase (EC 6.3.2.13). Genes: murE (FHS41_005826, A0A7W5F485)
  UDP-N-acetyl-alpha-D-muramoyl-L-alanyl-D-glutamate + meso-2,6-diaminopimelate + ATP = UDP-N-acetyl-alpha-D-muramoyl-L-alanyl-gamma-D-glutamyl-meso-2,6-diaminopimelate + ADP + phosphate + H(+) [RHEA:23676]
Member: UDP-N-acetylmuramoyl-tripeptide--D-alanyl-D-alanine ligase (EC 6.3.2.10). Genes: murF (FHS41_005827, A0A7W4ZV54)
  D-alanyl-D-alanine + UDP-N-acetyl-alpha-D-muramoyl-L-alanyl-gamma-D-glutamyl-meso-2,6-diaminopimelate + ATP = UDP-N-acetyl-alpha-D-muramoyl-L-alanyl-gamma-D-glutamyl-meso-2,6-diaminopimeloyl-D-alanyl-D-alanine + ADP + phosphate + H(+) [RHEA:28374]
Member: phospho-N-acetylmuramoyl-pentapeptide-transferase (EC 2.7.8.13). Genes: mraY (FHS41_005828, A0A7W4ZVL9)
  UDP-N-acetyl-alpha-D-muramoyl-L-alanyl-gamma-D-glutamyl-meso-2,6-diaminopimeloyl-D-alanyl-D-alanine + di-trans,octa-cis-undecaprenyl phosphate = di-trans,octa-cis-undecaprenyl diphospho-N-acetyl-alpha-D-muramoyl-L-alanyl-D-glutamyl-meso-2,6-diaminopimeloyl-D-alanyl-D-alanine + UMP [RHEA:28386]
Member: undecaprenyldiphospho-muramoylpentapeptide beta-N-acetylglucosaminyltransferase (EC 2.4.1.227). Genes: murG (FHS41_005831, A0A7W4ZV66)
  di-trans,octa-cis-undecaprenyl diphospho-N-acetyl-alpha-D-muramoyl-L-alanyl-D-glutamyl-meso-2,6-diaminopimeloyl-D-alanyl-D-alanine + UDP-N-acetyl-alpha-D-glucosamine = di-trans,octa-cis-undecaprenyl diphospho-[N-acetyl-alpha-D-glucosaminyl-(1->4)]-N-acetyl-alpha-D-muramoyl-L-alanyl-D-glutamyl-meso-2,6-diaminopimeloyl-D-alanyl-D-alanine + UDP + H(+) [RHEA:31227]
Member: lipid II isoglutaminyl synthase (glutamine-hydrolyzing) (EC 6.3.5.13); glutaminase (EC 3.5.1.2). Genes: gatD (FHS41_007655, A0A7W4ZYR2)
  beta-D-GlcNAc-(1->4)-Mur2Ac(oyl-L-Ala-gamma-D-Glu-L-Lys-D-Ala-D-Ala)-di-trans,octa-cis-undecaprenyl diphosphate + L-glutamine + ATP + H2O = beta-D-GlcNAc-(1->4)-Mur2Ac(oyl-L-Ala-D-isoglutaminyl-L-Lys-D-Ala-D-Ala)-di-trans,octa-cis-undecaprenyl diphosphate + L-glutamate + ADP + phosphate + H(+) [RHEA:57928]
  L-glutamine + H2O = L-glutamate + NH4(+) [RHEA:15889]
Member: lipid II isoglutaminyl synthase (glutamine-hydrolyzing) (EC 6.3.5.13). Genes: murT (FHS41_007654, A0A7W4ZYU7)
  beta-D-GlcNAc-(1->4)-Mur2Ac(oyl-L-Ala-gamma-D-Glu-L-Lys-D-Ala-D-Ala)-di-trans,octa-cis-undecaprenyl diphosphate + L-glutamine + ATP + H2O = beta-D-GlcNAc-(1->4)-Mur2Ac(oyl-L-Ala-D-isoglutaminyl-L-Lys-D-Ala-D-Ala)-di-trans,octa-cis-undecaprenyl diphosphate + L-glutamate + ADP + phosphate + H(+) [RHEA:57928]
  beta-D-GlcNAc-(1->4)-Mur2Ac(oyl-L-Ala-gamma-D-Glu-L-Lys-D-Ala-D-Ala)-di-trans,octa-cis-undecaprenyl diphosphate + ATP = beta-D-GlcNAc-(1->4)-Mur2Ac(oyl-L-Ala-gamma-D-O-P-Glu-L-Lys-D-Ala-D-Ala)-di-trans,octa-cis-undecaprenyl diphosphate + ADP [RHEA:59488]
  beta-D-GlcNAc-(1->4)-Mur2Ac(oyl-L-Ala-gamma-D-O-P-Glu-L-Lys-D-Ala-D-Ala)-di-trans,octa-cis-undecaprenyl diphosphate + NH4(+) = beta-D-GlcNAc-(1->4)-Mur2Ac(oyl-L-Ala-D-isoglutaminyl-L-Lys-D-Ala-D-Ala)-di-trans,octa-cis-undecaprenyl diphosphate + phosphate + H(+) [RHEA:57932]
Other members. Genes: FHS41_000337 (A0A7W4ZK00), FHS41_002674 (A0A7W4ZPB6), FHS41_002608 (A0A7W4ZPK0), FHS41_005758 (A0A7W4ZV48), FHS41_006670 (A0A7W4ZX22), FHS41_006747 (A0A7W5F4W1), FHS41_007222 (A0A7W5F5K7), FHS41_007223 (A0A7W5F5N0)
